EMBL GEMs Corynebacterium lubricantis DSM 45231: Transport, Outer Membrane Porin
Organism: Corynebacterium lubricantis DSM 45231
35 reactions and 2 genes.
The model file names no subsystems; reactions are grouped by the subsystem or pathway that their identifiers have in BiGG, VMH, KEGG or MetaCyc, so a group may be only a fragment of its pathway.

1. LalaDgluMdapDala (pentapeptide) transport via diffusion (extracellular to periplasm)
   L-alanine-D-glutamate-meso-2,6-diaminoheptanedioate-D-alanine [extracellular space] ⇌ L-alanine-D-glutamate-meso-2,6-diaminoheptanedioate-D-alanine [periplasm]

2. 4-aminobutyrate transport via diffusion (extracellular to periplasm)
   4-Aminobutanoate [extracellular space] ⇌ 4-Aminobutanoate [periplasm]

3. Alpha-ketoglutarate transport via diffusion (extracellular to periplasm)
   2-Oxoglutarate [extracellular space] ⇌ 2-Oxoglutarate [periplasm]

4. GlcNAc-anhMurNAc transport via diffusion (extracellular to periplasm)
   N-Acetyl-D-glucosamine(anhydrous)N-Acetylmuramic acid [extracellular space] ⇌ N-Acetyl-D-glucosamine(anhydrous)N-Acetylmuramic acid [periplasm]

5. Arsenite transport via diffusion (extracellular to periplasm)
   Arsenite [extracellular space] ⇌ Arsenite [periplasm]

6. L-aspartate transport via diffusion (extracellular to periplasm)
   L-Aspartate [extracellular space] ⇌ L-Aspartate [periplasm]

7. Cadmium (Cd+2) transport via diffusion (extracellular to periplasm)
   Cadmium [extracellular space] ⇌ Cadmium [periplasm]

8. Choline transport via diffusion (extracellular to periplasm)
   Choline [extracellular space] ⇌ Choline [periplasm]

9. Citrate transport via diffusion (extracellular to periplasm)
   Citrate [extracellular space] ⇌ Citrate [periplasm]

10. Cellobiose transport transport via diffusion extracellular to periplasm
   Cellobiose [extracellular space] ⇌ Cellobiose [periplasm]
   Genes: WP_018296604.1 or WP_083912671.1

11. Cellobiose transport via permease
   Cellobiose [periplasm] → Cellobiose [cytosol]

12. D-Alanine transport via diffusion (extracellular to periplasm)
   D-Alanine [extracellular space] ⇌ D-Alanine [periplasm]

13. D-arabinose transport via diffusion (extracellular to periplasm)
   D Arabinose [extracellular space] ⇌ D Arabinose [periplasm]
   Genes: WP_018296604.1 or WP_083912671.1

14. Decanoate transport via diffusion (extracellular to periplasm)
   Decanoate (n-C10:0) [extracellular space] ⇌ Decanoate (n-C10:0) [periplasm]

15. Fumarate transport via diffusion (extracellular to periplasm)
   Fumarate [extracellular space] ⇌ Fumarate [periplasm]

16. Glucose transport via diffusion (extracellular to periplasm)
   D-Glucose [extracellular space] ⇌ D-Glucose [periplasm]

17. Glycerol-3-phosphate transport via diffusion (extracellular to periplasm)
   Glycerol 3-phosphate [extracellular space] ⇌ Glycerol 3-phosphate [periplasm]

18. Glycolate transport via diffusion (extracellular to periplasm)
   Glycolate [extracellular space] ⇌ Glycolate [periplasm]

19. Glutathione transport via diffusion (extracellular to periplasm)
   Reduced glutathione [extracellular space] ⇌ Reduced glutathione [periplasm]

20. H2O transport via diffusion (extracellular to periplasm)
   H2O [extracellular space] ⇌ H2O [periplasm]
   Genes: none (spontaneous)

21. Mercury (Hg+2) transport via diffusion (extracellular to periplasm)
   Hg2+ [extracellular space] ⇌ Hg2+ [periplasm]

22. Citrate transport via diffusion extracellular to periplasm
   Isocitrate [extracellular space] ⇌ Isocitrate [periplasm]
   Genes: WP_083912671.1

23. Malate transport via diffusion (extracellular to periplasm)
   L-Malate [extracellular space] ⇌ L-Malate [periplasm]

24. Magnesium (Mg+2) transport via diffusion (extracellular to periplasm)
   Magnesium [extracellular space] ⇌ Magnesium [periplasm]

25. Ammonia transport via diffusion (extracellular to periplasm)
   Ammonium [extracellular space] ⇌ Ammonium [periplasm]
   Genes: none (spontaneous)

26. Nickel transport via diffusion (extracellular to periplasm)
   Nickel [extracellular space] ⇌ Nickel [periplasm]

27. Nitrate transport via diffusion (extracellular to periplasm)
   Nitrate [extracellular space] ⇌ Nitrate [periplasm]

28. Octanoate transport via diffusion (extracellular to periplasm)
   Octanoate (n-C8:0) [extracellular space] ⇌ Octanoate (n-C8:0) [periplasm]

29. Ornithine transport via diffusion (extracellular to periplasm)
   Ornithine [extracellular space] ⇌ Ornithine [periplasm]

30. Propionate transport via diffusion
   Propionate (n-C3:0) [extracellular space] ⇌ Propionate (n-C3:0) [periplasm]

31. Ribose transport via diffusion (extracellular to periplasm)
   D-Ribose [extracellular space] ⇌ D-Ribose [periplasm]

32. L-serine transport via diffusion (extracellular to periplasm)
   L-Serine [extracellular space] ⇌ L-Serine [periplasm]

33. Shikimate transport via diffusion (extracellular to periplasm)
   Shikimate [extracellular space] ⇌ Shikimate [periplasm]

34. Uracil transport via diffusion (extracellular to periplasm)
   Uracil [extracellular space] ⇌ Uracil [periplasm]

35. L-valine transport via diffusion (extracellular to periplasm)
   L-Valine [extracellular space] ⇌ L-Valine [periplasm]

Genes: WP_018296604.1, WP_083912671.1